AGORA2 Lactobacillus jensenii 269 3: Fatty acid oxidation
Organism: Lactobacillus jensenii 269 3
13 reactions and 7 genes.
Reactions are grouped by the subsystem they have in other AGORA2 strains.

1. acetyl-CoA C-acyltransferase (butanoyl-CoA) (r), EC 2.3.1.16
   Acetyl-CoA + Butanoyl-CoA <=> 3-Oxohexanoyl-CoA + CoA  (cytoplasm)
   Genes: BUE77_RS02950 [WP_006587971.1] or LACJE0001_RS02910 or LACJE0001_RS02910
   MetaNetX MNXR343

2. acetyl-CoA C-acyltransferase (hexanoyl-CoA) (r), EC 2.3.1.16
   Acetyl-CoA + Hexanoyl-CoA (n-C6:0CoA) <=> 3-Oxooctanoyl-CoA + CoA  (cytoplasm)
   Genes: LACJE0001_RS02910 or BUE77_RS02950 [WP_006587971.1]
   MetaNetX MNXR344

3. acetyl-CoA C-acyltransferase (octanoyl-CoA) (r), EC 2.3.1.16
   Acetyl-CoA + Octanoyl-CoA (n-C8:0CoA) <=> 3-Oxodecanoyl-CoA + CoA  (cytoplasm)
   Genes: BUE77_RS02950 [WP_006587971.1] or LACJE0001_RS02910
   MetaNetX MNXR345

4. acetyl-CoA C-acyltransferase (decanoyl-CoA) (r), EC 2.3.1.16
   Acetyl-CoA + Decanoyl-CoA (n-C10:0CoA) <=> 3-Oxododecanoyl-CoA + CoA  (cytoplasm)
   Genes: BUE77_RS02950 [WP_006587971.1] or LACJE0001_RS02910
   MetaNetX MNXR346

5. acetyl-CoA C-acyltransferase (dodecanoyl-CoA) (r), EC 2.3.1.16
   Acetyl-CoA + Dodecanoyl-CoA (n-C12:0CoA) <=> 3-Oxotetradecanoyl-CoA + CoA  (cytoplasm)
   Genes: BUE77_RS02950 [WP_006587971.1] or LACJE0001_RS02910
   MetaNetX MNXR347

6. acetyl-CoA C-acyltransferase (tetradecanoyl-CoA) (r), EC 2.3.1.16
   Acetyl-CoA + Tetradecanoyl-CoA (n-C14:0CoA) <=> 3-oxopalmitoyl-CoA(4-) + CoA  (cytoplasm)
   Genes: BUE77_RS02950 [WP_006587971.1] or LACJE0001_RS02910
   MetaNetX MNXR348

7. O-Acylcarnitine acylhydrolase
   H2O + O-Acylcarnitine <=> R total + L-Carnitine + H+  (cytoplasm)
   Genes: LACJE0001_RS02760

8. Acetyl Coenzyme A Carboxylase, EC 6.4.1.2
   Acetyl-CoA + ATP + Bicarbonate => ADP + H+ + Malonyl-CoA + phosphate  (cytoplasm)
   Rhea 11311; KEGG R00742; MetaNetX MNXR95219

9. Malonyl Coenzyme A-Acp Transacylase, EC 2.3.1.85
   acyl carrier protein + Malonyl-CoA <=> CoA + Malonyl-[acyl-carrier protein]  (cytoplasm)
   MetaNetX MNXR35619

10. Acetyl Coenzyme A Acp Transacylase, EC 2.3.1.38
   acyl carrier protein + Acetyl-CoA <=> Acetyl-ACP + CoA  (cytoplasm)
   MetaNetX MNXR35617

11. (3S)-3-Hydroxyacyl-CoA:NAD+ oxidoreductase
   (S)-3-Hydroxyacyl-CoA + NAD+ <=> 3-Oxoacyl-CoA + H+ + NADH  (cytoplasm)
   Genes: LACJE0001_RS01140

12. (S)-3-Hydroxybutanoyl-CoA:NADP+ oxidoreductase
   3-Hydroxybutanoyl-CoA + NADP+ <=> Acetoacetyl-CoA + 2 H+ + NADPH  (cytoplasm)
   Genes: LACJE0001_RS01140 or BUE77_RS06845 [WP_006585725.1]

13. Palmitoyl-CoA:retinol O-acyltransferase
   O2 + Palmitoyl-CoA (n-C16:0CoA) + All-trans-Retinol => Retinyl Palmitate + CoA + H2O  (cytoplasm)
   Genes: LACJE0001_RS02525 or pta [WP_006584969.1]